Organism: Oryza sativa ssp. indica
Source: MapMan bin assignment (PLAZA 5.0)

Genes assigned to this bin (1):
- OsR498G0511161300.01

MapMan bin: Protein homeostasis > ubiquitin-proteasome system > ubiquitin-fold protein deconjugation > ubiquitin deconjugation > UBP deubiquitinase activities > deubiquitinase (UBP25)
Identifier: 19.2.3.1.1.10
Parent bin: Protein homeostasis > ubiquitin-proteasome system > ubiquitin-fold protein deconjugation > ubiquitin deconjugation > UBP deubiquitinase activities
